CA1P biosynthesis

Organism: Dioscorea rotundata
Source: DrotundataCyc enzyme list, placed on PMN pathways by enzyme name (computationally predicted pathway/genome database)

Steps:
1. β-D-fructofuranose 1,6-bisphosphate => hamamelose-2^1,5-bisphosphate (RXNQT-4146)
   no enzyme is linked to this step in the database
2. hamamelose-2^1,5-bisphosphate + 2 H2O => hamamelose + 2 phosphate (RXNQT-4147)
   no enzyme is linked to this step in the database
3. hamamelose => 2-carboxy-D-arabinitol (RXNQT-4148)
   no enzyme is linked to this step in the database
4. H2O + 2-carboxy-D-arabinitol 1-phosphate => phosphate + 2-carboxy-D-arabinitol (EC 3.1.3.63; 2-CARBOXY-D-ARABINITOL-1-PHOSPHATASE-RXN)
   enzyme: 2-carboxy-D-arabinitol-1-phosphatase, encoded by DRNTG_19385, DRNTG_30398, DRNTG_30399, DRNTG_08204

Genes (4): DRNTG_19385, DRNTG_30398, DRNTG_30399, DRNTG_08204

Identifier: PWYQT-4433
Synonyms: 2-carboxy-D-arabinitol 1-phosphate biosynthesis
Pathway class: Sugar Derivative Biosynthesis

Summary (from the reference record of this pathway):
General Information: 2-carboxy-D-arabinitol 1-phosphate (CA1P) limits photosynthetic CO2 assimilation at low light because it is a potent, naturally occurring inhibitor of Rubisco (ribulose-1,5-bisphosphate carboxylase/oxygenase; see Calvin-Benson-Bassham cycle). Indeed, Rubisco is only active when an essential lysine residue within the large subunit is carbamylated with CO2 followed by coordination of Mg2+ to form a ternary complex at the catalytic site [PMID 11848907]. CA1P is a naturally occurring analogue of the transition-state of the carboxylase reaction. Its tight binding to the active site of carbamylated Rubisco inhibits the enzyme's catalytic activity [PMID 16593807]. CA1P is important in the diurnal regulation of photosynthesis, particularly during periods of low irradiance or darkness. On transition from dark to light, Rubisco activase promotes the release of CA1P from the catalytic site of Rubisco, and free CA1P is rendered noninhibitory by the action of a light-activated CA1P-phosphatase. CA1P has been shown to be synthesized in a variety of plant species including Arabidopsis thaliana [PMID 16668153] but its biosynthetic pathway has only been determined by radiotracer experiments [PMID 16669073, 11917127] and no enzymes of this biosynthetic process have been characterized.
